One subsystem of Path2Models BMID000000140358, a genome-scale metabolic model of Xanthomonas campestris pv. vesicatoria (strain 85-10): 35 reactions and 36 genes.
The model assigns no subsystems; reactions are grouped by the KEGG pathway of their KEGG reaction, so a group may be only a fragment of its pathway. Arrows are two-way because the pipeline did not curate directions.

reaction | equation | compartment | EC | gene rule | PMID
Palmitoyl-CoA:oxygen 2-oxidoreductase | H(+) + palmitoyl-CoA + FAD <-> H(+) + FADH2 + (E)-hexadec-2-enoyl-CoA | intracellular | 1.3.3.6, 1.3.8.7, 1.3.8.8, 1.3.8.9, 1.3.99.-, 1.3.99.13, 1.3.99.3 | XCV3190 | -
(S)-3-Hydroxyhexadecanoyl-CoA hydro-lyase | H2O + (E)-hexadec-2-enoyl-CoA <-> (S)-3-hydroxypalmitoyl-CoA | intracellular | 4.2.1.17, 4.2.1.74 | XCV1369 | -
(S)-3-Hydroxyhexadecanoyl-CoA:NAD+ oxidoreductase | H(+) + NADH(2-) + 3-oxopalmitoyl-CoA(4-) <-> NAD(+) + (S)-3-hydroxypalmitoyl-CoA | intracellular | 1.1.1.211, 1.1.1.35 | XCV1369 or XCV2064 | -
(S)-3-Hydroxybutanoyl-CoA:NAD+ oxidoreductase | H(+) + NADH(2-) + acetoacetyl-CoA(4-) <-> (S)-3-hydroxybutanoyl-CoA(4-) + NAD(+) | intracellular | 1.1.1.157, 1.1.1.211, 1.1.1.35 | XCV1369 or XCV2064 | -
(S)-3-Hydroxybutanoyl-CoA hydro-lyase | H2O + crotonoyl-CoA(4-) <-> (S)-3-hydroxybutanoyl-CoA(4-) | intracellular | 4.2.1.-, 4.2.1.116, 4.2.1.17, 4.2.1.55 | XCV1369 or XCV1625 or MetaCyc_GJF8_1315_MONOMER | -
(S)-3-Hydroxybutanoyl-CoA 3-epimerase | (R)-3-hydroxybutanoyl-CoA(4-) <-> (S)-3-hydroxybutanoyl-CoA(4-) | intracellular | 5.1.2.3 | XCV1369 | -
(S)-hydroxyhexanoyl-CoA:NAD+ oxidoreductase | H(+) + NADH(2-) + 3-oxohexanoyl-CoA <-> (S)-3-hydroxyhexanoyl-CoA + NAD(+) | intracellular | 1.1.1.211, 1.1.1.35 | XCV1369 or XCV2064 | -
(S)-Hydroxyhexanoyl-CoA hydro-lyase | H2O + trans-hex-2-enoyl-CoA <-> (S)-3-hydroxyhexanoyl-CoA | intracellular | 4.2.1.-, 4.2.1.17, 4.2.1.74 | XCV1369 | -
(S)-hydroxyoctanoyl-CoA:NAD+ oxidoreductase | H(+) + NADH(2-) + 3-oxooctanoyl-CoA <-> (S)-3-hydroxyoctanoyl-CoA + NAD(+) | intracellular | 1.1.1.211, 1.1.1.35 | XCV1369 or XCV2064 | -
(S)-Hydroxyoctanoyl-CoA hydro-lyase | H2O + trans-oct-2-enoyl-CoA <-> (S)-3-hydroxyoctanoyl-CoA | intracellular | 4.2.1.17, 4.2.1.74 | XCV1369 | -
(S)-hydroxydecanoyl-CoA:NAD+ oxidoreductase | H(+) + NADH(2-) + 3-oxodecanoyl-CoA <-> (S)-3-hydroxydecanoyl-CoA + NAD(+) | intracellular | 1.1.1.211, 1.1.1.35 | XCV1369 or XCV2064 | -
(S)-Hydroxydecanoyl-CoA hydro-lyase | H2O + trans-dec-2-enoyl-CoA <-> (S)-3-hydroxydecanoyl-CoA | intracellular | 4.2.1.17, 4.2.1.74 | XCV1369 or MetaCyc_GJF8_1315_MONOMER or MetaCyc_GJF8_933_MONOMER or MetaCyc_GJF8_1405_MONOMER or MetaCyc_GJF8_1406_MONOMER or MetaCyc_GJF8_1955_MONOMER or MetaCyc_GJF8_1976_MONOMER | -
(S)-3-hydroxydodecanoyl-CoA:NAD+ oxidoreductase | H(+) + NADH(2-) + 3-oxolauroyl-CoA <-> (S)-3-hydroxylauroyl-CoA + NAD(+) | intracellular | 1.1.1.211, 1.1.1.35 | XCV1369 or XCV2064 | -
(S)-3-Hydroxydodecanoyl-CoA hydro-lyase | H2O + trans-dodec-2-enoyl-CoA(4-) <-> (S)-3-hydroxylauroyl-CoA | intracellular | 4.2.1.17, 4.2.1.74 | XCV1369 | -
primary_alcohol:NAD+ oxidoreductase | H(+) + NADH(2-) + aldehyde <-> NAD(+) + a primary alcohol | intracellular | 1.1.1.1, 1.1.1.71 | XCV0713 or XCV0788 or XCV2333 or MetaCyc_GJF8_188_MONOMER or MetaCyc_GJF8_728_MONOMER or MetaCyc_GJF8_803_MONOMER or MetaCyc_GJF8_2404_MONOMER or MetaCyc_GJF8_3140_MONOMER or MetaCyc_GJF8_3969_MONOMER | -
(S)-3-Hydroxytetradecanoyl-CoA:NAD+ oxidoreductase | H(+) + NADH(2-) + 3-oxotetradecanoyl-CoA <-> (S)-3-hydroxytetradecanoyl-CoA + NAD(+) | intracellular | 1.1.1.211, 1.1.1.35 | XCV1369 or XCV2064 | -
(S)-3-Hydroxytetradecanoyl-CoA hydro-lyase | H2O + trans-tetradec-2-enoyl-CoA <-> (S)-3-hydroxytetradecanoyl-CoA | intracellular | 4.2.1.17, 4.2.1.74 | XCV1369 | -
Aldehyde:NAD+ oxidoreductase | H2O + aldehyde + NAD(+) <-> 2 H(+) + NADH(2-) + fatty acid anion | intracellular | 1.2.1.3, 1.2.1.5 | XCV0105 or XCV0917 or XCV1838 or XCV4345 or MetaCyc_GJF8_106_MONOMER or MetaCyc_GJF8_373_MONOMER or MetaCyc_GJF8_1403_MONOMER or MetaCyc_GJF8_1887_MONOMER or MetaCyc_GJF8_2727_MONOMER or MetaCyc_GJF8_932_MONOMER or MetaCyc_GJF8_4459_MONOMER | -
rubredoxin:NAD+ oxidoreductase | H(+) + 2 a reduced rubredoxin + NAD(+) <-> NADH(2-) + 2 an oxidized rubredoxin | intracellular | 1.18.1.1, 1.18.1.3, 1.18.1.4 | XCV2179 | -
Decanoyl-CoA:(acceptor) 2,3-oxidoreductase | H(+) + FADH2 + trans-dec-2-enoyl-CoA <-> H(+) + decanoyl-CoA + FAD | intracellular | 1.3.3.6, 1.3.8.7, 1.3.8.8, 1.3.99.-, 1.3.99.13, 1.3.99.3 | XCV3190 | -
Decanoyl-CoA:acetyl-CoA C-acyltransferase | CoA + 3-oxolauroyl-CoA <-> acetyl-CoA(4-) + decanoyl-CoA | intracellular | 2.3.1.155, 2.3.1.16, 2.3.1.9 | XCV2063 | -
butanoyl-CoA:acetyl-CoA C-butanoyltransferase | CoA + 3-oxohexanoyl-CoA <-> acetyl-CoA(4-) + butanoyl-CoA | intracellular | 2.3.1.155, 2.3.1.16, 2.3.1.9 | XCV0198 or XCV1401 or XCV2063 | -
Hexanoyl-CoA:acetyl-CoA C-acyltransferase | CoA + 3-oxooctanoyl-CoA <-> acetyl-CoA(4-) + hexanoyl-CoA | intracellular | 2.3.1.155, 2.3.1.16, 2.3.1.9 | XCV2063 | -
Octanoyl-CoA:acetyl-CoA C-acyltransferase | CoA + 3-oxodecanoyl-CoA <-> acetyl-CoA(4-) + octanoyl-CoA(4-) | intracellular | 2.3.1.155, 2.3.1.16, 2.3.1.9 | XCV2063 | -
Lauroyl-CoA:acetyl-CoA C-acyltransferase | CoA + 3-oxotetradecanoyl-CoA <-> acetyl-CoA(4-) + lauroyl-CoA(4-) | intracellular | 2.3.1.155, 2.3.1.16, 2.3.1.9 | XCV2063 | -
myristoyl-CoA:acetylCoA C-myristoyltransferase | CoA + 3-oxopalmitoyl-CoA(4-) <-> acetyl-CoA(4-) + myristoyl-CoA(4-) | intracellular | 2.3.1.155, 2.3.1.16, 2.3.1.9 | XCV2063 | -
Acetyl-CoA:acetyl-CoA C-acetyltransferase | CoA + acetoacetyl-CoA(4-) <-> 2 acetyl-CoA(4-) | intracellular | 2.3.1.16, 2.3.1.9 | XCV0198 or XCV1401 | -
Tetradecanoyl-CoA:(acceptor) 2,3-oxidoreductase | H(+) + myristoyl-CoA(4-) + FAD <-> H(+) + FADH2 + trans-tetradec-2-enoyl-CoA | intracellular | 1.3.3.6, 1.3.8.7, 1.3.8.8, 1.3.8.9, 1.3.99.-, 1.3.99.13, 1.3.99.3 | XCV3190 | -
Lauroyl-CoA:(acceptor) 2,3-oxidoreductase | H(+) + lauroyl-CoA(4-) + FAD <-> H(+) + FADH2 + trans-dodec-2-enoyl-CoA(4-) | intracellular | 1.3.3.6, 1.3.8.7, 1.3.8.8, 1.3.99.-, 1.3.99.13, 1.3.99.3 | XCV3190 | -
Octanoyl-CoA:oxygen 2-oxidoreductase | H(+) + octanoyl-CoA(4-) + FAD <-> H(+) + FADH2 + trans-oct-2-enoyl-CoA | intracellular | 1.3.3.6, 1.3.8.7, 1.3.8.8, 1.3.99.-, 1.3.99.13, 1.3.99.3 | XCV3190 | -
Hexanoyl-CoA:(acceptor) 2,3-oxidoreductase | H(+) + FADH2 + trans-hex-2-enoyl-CoA <-> H(+) + hexanoyl-CoA + FAD | intracellular | 1.3.3.6, 1.3.8.1, 1.3.8.7, 1.3.8.8, 1.3.99.-, 1.3.99.13, 1.3.99.2, 1.3.99.3 | XCV3190 | -
Butanoyl-CoA:oxygen 2-oxidoreductase | H(+) + crotonoyl-CoA(4-) + FADH2 <-> H(+) + butanoyl-CoA + FAD | intracellular | 1.3.3.6, 1.3.8.1, 1.3.8.7, 1.3.99.-, 1.3.99.2, 1.3.99.3 | XCV3190 | -
cis,cis-3,6-Dodecadienoyl-CoA delta3-cis-delta2-trans-isomerase | trans,cis-Lauro-2,6-dienoyl-CoA <-> cis,cis-3,6-Dodecadienoyl-CoA | intracellular | 5.3.3.8 | XCV1369 | -
Glutaryl-CoA:(acceptor) 2,3-oxidoreductase (decarboxylating) | H(+) + CO(2) + crotonoyl-CoA(4-) + FADH2 <-> 2 H(+) + glutaryl-CoA(5-) + FAD | intracellular | 1.3.8.6, 1.3.99.7 | XCV1529 | -
Palmitate:CoA ligase (AMP-forming) | diphosphate(3-) + AMP + palmitoyl-CoA <-> palmitate + CoA + ATP | intracellular | 6.2.1.12, 6.2.1.3 | XCV1921 | -

Subsystem: Fatty acid degradation